Organism: Vulcanisaeta distributa DSM 14429. Proteins placed by automatic annotation (unreviewed entries).

Sub-pathway: S-adenosylmethioninamine from S-adenosyl-L-methionine
Step 1 of 1: adenosylmethionine decarboxylase (EC 4.1.1.50). Genes: speH (Vdis_1031, E1QQ48)
  S-adenosyl-L-methionine + H(+) = S-adenosyl 3-(methylsulfanyl)propylamine + CO2 [RHEA:15981]

Pathway: S-adenosylmethioninamine biosynthesis (amine and polyamine biosynthesis) in Vulcanisaeta distributa DSM 14429.
